L-phenylalanine biosynthesis in Pseudovibrio denitrificans

Class: Amino-acid biosynthesis. Proteins placed by automatic annotation (unreviewed entries).

Sub-pathway: phenylpyruvate from prephenate
Step 1 of 1: prephenate dehydratase (EC 4.2.1.51). Genes: SAMN05444141_103504 (A0A1I7AZW7)
  prephenate + H(+) = 3-phenylpyruvate + CO2 + H2O [RHEA:21648]
